One subsystem of KBase model GCF_001708485.1, a genome-scale metabolic model of Pseudomonas lurida: 3 reactions and 7 genes.
The model file names no subsystems; reactions are grouped by the subsystem or pathway that their identifiers have in BiGG, VMH, KEGG or MetaCyc, so a group may be only a fragment of its pathway.

1. NMN permease
   Nicotinamide ribonucleotide [extracellular space] <-> Nicotinamide ribonucleotide [cytosol]
   Genes: A7318_RS11785

2. FE3t4
   fe3 [extracellular space] -> fe3 [cytosol]
   Genes: A7318_RS14005 and A7318_RS14010 and A7318_RS14000

3. Potassium uptake, EC 1.A.1.-.-
   K+ [extracellular space] <-> K+ [cytosol]
   Genes: A7318_RS18630 and A7318_RS23870 and A7318_RS01320

Genes: A7318_RS11785, A7318_RS14005, A7318_RS14010, A7318_RS14000, A7318_RS18630, A7318_RS23870, A7318_RS01320

Subsystem: Transport, Outer Membrane Porin